One subsystem of AGORA2 Paeniclostridium sordellii W3026, a genome-scale metabolic model of Paeniclostridium sordellii W3026, version 2.01: 9 reactions and 11 genes.
Reactions are grouped by the subsystem they have in other AGORA2 strains.

1. 5aizc decarboxylase, EC 4.1.1.21
   5-amino-1-(5-phospho-D-ribosyl)imidazole-4-carboxylate + H+ -> 5-amino-1-(5-phospho-D-ribosyl)imidazole + CO2  (cytoplasm)
   Genes: (unknown gene and Paeniclostridium_sordellii_W3026__.RAST.CDS.3454) or Paeniclostridium_sordellii_W3026__.RAST.CDS.3454

2. Adenosine Deaminase, EC 3.5.4.4
   Adenosine + H2O + H+ -> Inosine + Ammonium  (cytoplasm)
   Genes: Paeniclostridium_sordellii_W3026__.RAST.CDS.215 or Paeniclostridium_sordellii_W3026__.RAST.CDS.696

3. Purine-Nucleoside Phosphorylase (Inosine), EC 2.4.2.1, 2.4.2.15
   Inosine + phosphate <-> Hypoxanthine + alpha-D-Ribose 1-phosphate  (cytoplasm)
   Genes: Paeniclostridium_sordellii_W3026__.RAST.CDS.2009 or Paeniclostridium_sordellii_W3026__.RAST.CDS.778 or Paeniclostridium_sordellii_W3026__.RAST.CDS.583 or Paeniclostridium_sordellii_W3026__.RAST.CDS.2285

4. Purine-Nucleoside Phosphorylase (Deoxyinosine), EC 2.4.2.1, 2.4.2.4
   Deoxyinosine + phosphate <-> 2-Deoxy-D-ribose 1-phosphate + Hypoxanthine  (cytoplasm)
   Genes: Paeniclostridium_sordellii_W3026__.RAST.CDS.2009 or Paeniclostridium_sordellii_W3026__.RAST.CDS.2285 or Paeniclostridium_sordellii_W3026__.RAST.CDS.583 or Paeniclostridium_sordellii_W3026__.RAST.CDS.778

5. Purine-Nucleoside Phosphorylase (Deoxyadenosine), EC 2.4.2.1
   2-deoxyadenosine + phosphate <-> 2-Deoxy-D-ribose 1-phosphate + Adenine  (cytoplasm)
   Genes: Paeniclostridium_sordellii_W3026__.RAST.CDS.2009 or Paeniclostridium_sordellii_W3026__.RAST.CDS.2285 or Paeniclostridium_sordellii_W3026__.RAST.CDS.583 or Paeniclostridium_sordellii_W3026__.RAST.CDS.778

6. Purine-Nucleoside Phosphorylase (Deoxyguanosine), EC 2.4.2.1, 2.4.2.4
   Deoxyguanosine + phosphate <-> 2-Deoxy-D-ribose 1-phosphate + Guanine  (cytoplasm)
   Genes: Paeniclostridium_sordellii_W3026__.RAST.CDS.2009 or Paeniclostridium_sordellii_W3026__.RAST.CDS.778 or Paeniclostridium_sordellii_W3026__.RAST.CDS.2285 or Paeniclostridium_sordellii_W3026__.RAST.CDS.583

7. Guanine Deaminase, EC 3.5.4.3
   Guanine + H2O + H+ -> Ammonium + Xanthine  (cytoplasm)
   Genes: Paeniclostridium_sordellii_W3026__.RAST.CDS.28

8. Xanthine phosphoribosyltransferase, reversible, EC 2.4.2.22, 2.4.2.8
   Diphosphate + Xanthosine 5-phosphate <-> 5-Phospho-alpha-D-ribose 1-diphosphate + Xanthine  (cytoplasm)
   Genes: Paeniclostridium_sordellii_W3026__.RAST.CDS.2139 or Paeniclostridium_sordellii_W3026__.RAST.CDS.2813 or Paeniclostridium_sordellii_W3026__.RAST.CDS.3069

9. Purine-Nucleoside Phosphorylase (Guanosine), EC 2.4.2.1, 2.4.2.15
   Guanosine + phosphate <-> Guanine + alpha-D-Ribose 1-phosphate  (cytoplasm)
   Genes: Paeniclostridium_sordellii_W3026__.RAST.CDS.2009 or Paeniclostridium_sordellii_W3026__.RAST.CDS.778 or Paeniclostridium_sordellii_W3026__.RAST.CDS.2285 or Paeniclostridium_sordellii_W3026__.RAST.CDS.583

Genes: Paeniclostridium_sordellii_W3026__.RAST.CDS.3454, Paeniclostridium_sordellii_W3026__.RAST.CDS.215, Paeniclostridium_sordellii_W3026__.RAST.CDS.696, Paeniclostridium_sordellii_W3026__.RAST.CDS.28, Paeniclostridium_sordellii_W3026__.RAST.CDS.2009, Paeniclostridium_sordellii_W3026__.RAST.CDS.2285, Paeniclostridium_sordellii_W3026__.RAST.CDS.583, Paeniclostridium_sordellii_W3026__.RAST.CDS.778, Paeniclostridium_sordellii_W3026__.RAST.CDS.2139, Paeniclostridium_sordellii_W3026__.RAST.CDS.2813, Paeniclostridium_sordellii_W3026__.RAST.CDS.3069

Subsystem: Purine catabolism